Organism: Sinomonas atrocyanea KCTC 3377, genome GCF_001577305.1 (Actinomycetota); 20 of 21 orthologous groups of one pathway present.

- RpsA, Ribosomal protein S1 (COG0539): SA2016_RS09620 (WP_066497610.1, 487 aa)
- RpsB, Ribosomal protein S2 (COG0052): SA2016_RS07935 (WP_066497161.1, 289 aa)
- RpsC, Ribosomal protein S3 (COG0092): SA2016_RS14950 (WP_066499527.1, 276 aa)
- RpsD, Ribosomal protein S4 or related protein (COG0522): SA2016_RS10730 (WP_066497943.1, 207 aa)
- RpsE, Ribosomal protein S5 (COG0098): SA2016_RS14895 (WP_174835348.1, 220 aa)
- RpsF, Ribosomal protein S6 (COG0360): SA2016_RS19995 (WP_066501662.1, 101 aa)
- RpsG, Ribosomal protein S7 (COG0049): SA2016_RS15010 (WP_066499554.1, 156 aa)
- RpsH, Ribosomal protein S8 (COG0096): SA2016_RS14910 (WP_066499502.1, 132 aa)
- RpsI, Ribosomal protein S9 (COG0103): SA2016_RS14675 (WP_066499413.1, 166 aa)
- RpsJ, Ribosomal protein S10 (COG0051): SA2016_RS14985 (WP_043119398.1, 102 aa)
- RpsK, Ribosomal protein S11 (COG0100): SA2016_RS14815 (WP_043120112.1, 134 aa)
- RpsL, Ribosomal protein S12 (COG0048): SA2016_RS15015 (WP_043119407.1, 124 aa)
- RpsM, Ribosomal protein S13 (COG0099): SA2016_RS14820 (WP_066499470.1, 125 aa)
- RpsN, Ribosomal protein S14 (COG0199): SA2016_RS17585 (WP_066500625.1, 101 aa)
- RpsO, Ribosomal protein S15P/S13E (COG0184): SA2016_RS08205 (WP_066497233.1, 89 aa)
- RpsP, Ribosomal protein S16 (COG0228): SA2016_RS11875 (WP_066498272.1, 135 aa)
- RpsQ, Ribosomal protein S17 (COG0186): SA2016_RS14935 (WP_066499517.1, 96 aa)
- RpsR, Ribosomal protein S18 (COG0238): SA2016_RS19985 (WP_026820365.1, 79 aa)
- RpsS, Ribosomal protein S19 (COG0185): SA2016_RS14960 (WP_066499535.1, 93 aa)
- RpsT, Ribosomal protein S20 (COG0268): SA2016_RS10450 (WP_066497849.1, 87 aa)
Not found in this genome: RpsU (COG0828)

Pathway or system: Ribosome 30S subunit.
